# LOC104249580 targets

Organism: Nicotiana sylvestris
Source: PlantRegMap

Genes with the motif in their promoter (368):
LOC104210083, LOC104210117, LOC104210209, LOC104210618, LOC104210673, LOC104210821, LOC104210896, LOC104210925, LOC104210982, LOC104211075, LOC104211185, LOC104211432, LOC104211436, LOC104211458, LOC104211601, LOC104211702, LOC104211794, LOC104211802, LOC104211984, LOC104212014, LOC104212138, LOC104212184, LOC104212371, LOC104212516, LOC104212615,
LOC104212629, LOC104212823, LOC104212849, LOC104213131, LOC104213236, LOC104213278, LOC104213333, LOC104213687, LOC104213707, LOC104213720, LOC104213839, LOC104214066, LOC104214112, LOC104214406, LOC104214408, LOC104214483, LOC104214580, LOC104214710, LOC104214726, LOC104214769, LOC104214848, LOC104214883, LOC104214884, LOC104214898, LOC104215116,
LOC104215255, LOC104215349, LOC104215515, LOC104215572, LOC104215666, LOC104215899, LOC104216005, LOC104216019, LOC104216069, LOC104216294, LOC104216701, LOC104216725, LOC104216727, LOC104216777, LOC104216844, LOC104216978, LOC104217082, LOC104217208, LOC104217229, LOC104217281, LOC104217468, LOC104217570, LOC104217645, LOC104217814, LOC104217872,
LOC104218065, LOC104218147, LOC104218388, LOC104218484, LOC104218510, LOC104218529, LOC104218549, LOC104218603, LOC104218883, LOC104218980, LOC104219000, LOC104219444, LOC104219582, LOC104219724, LOC104219948, LOC104220040, LOC104220066, LOC104220103, LOC104220212, LOC104220234, LOC104220449, LOC104220645, LOC104220982, LOC104221061, LOC104221148,
LOC104221170, LOC104221219, LOC104221332, LOC104221372, LOC104221400, LOC104221553, LOC104221653, LOC104222062, LOC104222154, LOC104222352, LOC104222396, LOC104222461, LOC104222484, LOC104222696, LOC104222867, LOC104222897, LOC104222956, LOC104223028, LOC104223052, LOC104223099, LOC104223123, LOC104223198, LOC104223397, LOC104223894, LOC104223945,
LOC104223958, LOC104224055, LOC104224165, LOC104224350, LOC104224509, LOC104224614, LOC104224911, LOC104224966, LOC104225121, LOC104225216, LOC104225328, LOC104225864, LOC104225871, LOC104225958, LOC104226007, LOC104226260, LOC104226692, LOC104226726, LOC104226778, LOC104226938, LOC104227081, LOC104227190, LOC104227205, LOC104227256, LOC104227433,
LOC104227458, LOC104227502, LOC104227720, LOC104227784, LOC104228162, LOC104228247, LOC104228504, LOC104228588, LOC104228689, LOC104228851, LOC104229008, LOC104229057, LOC104229106, LOC104229228, LOC104229295, LOC104229541, LOC104229582, LOC104229670, LOC104229739, LOC104229750, LOC104229924, LOC104230044, LOC104230380, LOC104230412, LOC104230479,
LOC104230520, LOC104230580, LOC104230662, LOC104231009, LOC104231116, LOC104231319, LOC104231376, LOC104231395, LOC104231564, LOC104231668, LOC104231687, LOC104231703, LOC104231705, LOC104232003, LOC104232036, LOC104232043, LOC104232056, LOC104232108, LOC104232141, LOC104232178, LOC104232184, LOC104232419, LOC104232469, LOC104232543, LOC104233206,
LOC104233221, LOC104233379, LOC104233387, LOC104233420, LOC104233463, LOC104233553, LOC104233556, LOC104233715, LOC104233993, LOC104234217, LOC104234249, LOC104234360, LOC104234557, LOC104234598, LOC104234682, LOC104234957, LOC104234970, LOC104234983, LOC104234996, LOC104235077, LOC104235258, LOC104235302, LOC104235444, LOC104235463, LOC104235570,
LOC104235708, LOC104235841, LOC104235853, LOC104235993, LOC104236045, LOC104236060, LOC104236077, LOC104236422, LOC104236557, LOC104236625, LOC104236745, LOC104236874, LOC104236893, LOC104236897, LOC104236928, LOC104237006, LOC104237257, LOC104237453, LOC104237541, LOC104237545, LOC104237566, LOC104237761, LOC104237803, LOC104237883, LOC104237924,
LOC104237927, LOC104237966, LOC104238893, LOC104239063, LOC104239165, LOC104239190, LOC104239211, LOC104239253, LOC104239327, LOC104239640, LOC104239757, LOC104239894, LOC104239903, LOC104240171, LOC104240192, LOC104240391, LOC104240486, LOC104240581, LOC104240909, LOC104240914, LOC104240931, LOC104241074, LOC104241125, LOC104241734, LOC104241838,
LOC104241869, LOC104241900, LOC104241968, LOC104242010, LOC104242019, LOC104242059, LOC104242108, LOC104242198, LOC104242219, LOC104242283, LOC104242488, LOC104242571, LOC104242953, LOC104242982, LOC104243085, LOC104243169, LOC104243231, LOC104243389, LOC104243520, LOC104243685, LOC104243733, LOC104243804, LOC104243941, LOC104243954, LOC104244091,
LOC104244112, LOC104244191, LOC104244196, LOC104244270, LOC104244341, LOC104244354, LOC104244420, LOC104244464, LOC104244489, LOC104244498, LOC104244537, LOC104244684, LOC104244703, LOC104244790, LOC104244932, LOC104244986, LOC104245017, LOC104245460, LOC104245518, LOC104245716, LOC104245752, LOC104245812, LOC104245830, LOC104245867, LOC104245986,
LOC104245996, LOC104246066, LOC104246121, LOC104246162, LOC104246248, LOC104246313, LOC104246398, LOC104246443, LOC104246571, LOC104246732, LOC104246760, LOC104246965, LOC104247921, LOC104247922, LOC104247986, LOC104248136, LOC104248180, LOC104248181, LOC104248337, LOC104248482, LOC104248533, LOC104248674, LOC104248786, LOC104249070, LOC104249142,
LOC104249407, LOC104249560, LOC104249613, LOC104249719, LOC104249727, LOC104249753, LOC104249848, LOC104249849, LOC104249910, LOC104249979, TRNAG-UCC, TRNAK-UUU, TRNAN-GUU, TRNAP-UGG, TRNAR-UCU, TRNAV-AAC, TRNAW-CCA, TRNAY-GUA
